Menaquinone biosynthesis in candidate division MSBL1 archaeon SCGC-AAA259E19

Class: Quinol/quinone metabolism. Proteins placed by automatic annotation (unreviewed entries).

Other members. Genes: AKJ65_04115 (A0A133UK13)
